Glycine, serine and threonine metabolism - Deferribacter desulfuricans
KEGG pathway ddf00260
Organism: Deferribacter desulfuricans (Prokaryotes > Bacteria > Deferribacterota > Deferribacter)
Derived from the reference map by orthology, which does not show that the pathway is active here.
Class: Metabolism > Amino acid metabolism

Threonine biosynthesis, aspartate => homoserine => threonine (module M00018, partly present):
1) L-Aspartate => 4-Phospho-L-aspartate. ATP + L-Aspartate <=> ADP + 4-Phospho-L-aspartate (R00480, EC 2.7.2.4). Catalysed by aspartate kinase: thrA (DEFDS_1178).
2) 4-Phospho-L-aspartate => L-Aspartate 4-semialdehyde. L-Aspartate 4-semialdehyde + Orthophosphate + NADP+ <=> 4-Phospho-L-aspartate + NADPH + H+ (R02291, EC 1.2.1.11). Catalysed by aspartate-semialdehyde dehydrogenase: DEFDS_1418.
3) L-Aspartate 4-semialdehyde <=> L-Homoserine. L-Homoserine + NAD+ <=> L-Aspartate 4-semialdehyde + NADH + H+ (R01773, EC 1.1.1.3). Catalysed by homoserine dehydrogenase: hom (DEFDS_1176). Alternatively: L-Homoserine + NADP+ <=> L-Aspartate 4-semialdehyde + NADPH + H+ (R01775, EC 1.1.1.3). Catalysed by homoserine dehydrogenase: hom.
4) L-Homoserine => O-Phospho-L-homoserine. Reaction R01771. No gene is listed for this step.
5) O-Phospho-L-homoserine => L-Threonine. O-Phospho-L-homoserine + H2O <=> L-Threonine + Orthophosphate (R01466, EC 4.2.3.1). Catalysed by threonine synthase: thrC (DEFDS_0090).

Further reactions:
Glycine <=> L-Serine. 5,10-Methylenetetrahydrofolate + Glycine + H2O <=> Tetrahydrofolate + L-Serine (R00945, EC 2.1.2.1). Catalysed by glycine hydroxymethyltransferase: glyA (DEFDS_0485).
L-Serine => Pyruvate. L-Serine <=> Pyruvate + Ammonia (R00220, EC 4.3.1.19). Catalysed by threonine dehydratase: tdcB (DEFDS_2182).
3-Phospho-D-glycerate <=> 3-Phosphonooxypyruvate. 3-Phospho-D-glycerate + NAD+ <=> 3-Phosphonooxypyruvate + NADH + H+ (R01513, EC 1.1.1.95). Catalysed by D-3-phosphoglycerate dehydrogenase / 2-oxoglutarate reductase: serA (DEFDS_0857).
Dihydrolipoylprotein => Lipoylprotein. Dihydrolipoylprotein + NAD+ <=> Lipoylprotein + NADH + H+ (R03815, EC 1.8.1.4). Catalysed by dihydrolipoyl dehydrogenase: DEFDS_1513.
L-Threonine <=> Glycine. L-Threonine <=> Glycine + Acetaldehyde (R00751, EC 4.1.2.48). Catalysed by threonine aldolase: DEFDS_1183.
Glycine <=> L-Allothreonine. L-Allothreonine <=> Glycine + Acetaldehyde (R06171, EC 4.1.2.48). Catalysed by threonine aldolase: DEFDS_1183.
L-Threonine => 2-Oxobutanoate. L-Threonine <=> 2-Oxobutanoate + Ammonia (R00996, EC 4.3.1.19). Catalysed by threonine dehydratase: tdcB.
L-Serine => Phosphatidylserine. CDP-diacylglycerol + L-Serine <=> CMP + Phosphatidylserine (R01800, EC 2.7.8.8). Catalysed by CDP-diacylglycerol---serine O-phosphatidyltransferase: DEFDS_1663.
L-Serine => L-Tryptophan. L-Serine + Indoleglycerol phosphate <=> L-Tryptophan + D-Glyceraldehyde 3-phosphate + H2O (R02722, EC 4.2.1.20). Catalysed by tryptophan synthase alpha chain: trpA (DEFDS_0444); tryptophan synthase beta chain: trpB (DEFDS_0443); tryptophan synthase beta chain: DEFDS_1396.
D-Glycerate => 2-Phospho-D-glycerate. D-Glycerate + ATP <=> 2-Phospho-D-glycerate + ADP (R08572, EC 2.7.1.165). Catalysed by glycerate 2-kinase: DEFDS_1959.
2-Phospho-D-glycerate <=> 3-Phospho-D-glycerate (R01518, EC 5.4.2.12). Catalysed by 2,3-bisphosphoglycerate-independent phosphoglycerate mutase: DEFDS_1896; 2,3-bisphosphoglycerate-independent phosphoglycerate mutase: DEFDS_1177.
